EMBL GEMs Mycobacterium hassiacum DSM 44199: TCA cycle
Organism: Mycobacterium hassiacum DSM 44199
4 reactions and 3 genes.
The model file names no subsystems; reactions are grouped by the subsystem or pathway that their identifiers have in BiGG, VMH, KEGG or MetaCyc, so a group may be only a fragment of its pathway.

- 2-Oxoglutarate + Coenzyme A + H+ + Oxidized ferredoxin -> CO2 + Succinyl-CoA + Reduced ferredoxin in the cytosol. 2-oxoglutarate synthase (rev) (EC 1.2.7.3), no gene assigned.
- ATP + Bicarbonate + Pyruvate -> ADP + H+ + Oxaloacetate + Phosphate in the cytosol. Pyruvate carboxylase (EC 6.4.1.1), encoded by WP_018355193.1 or WP_026213170.1.
- Nicotinamide adenine dinucleotide + Dihydrolipoamide -> H+ + Nicotinamide adenine dinucleotide - reduced + Lipoamide in the cytosol. Pyruvate dehydrogenase (dihydrolipoamide dehydrogenase) reversible (EC 1.8.1.4), encoded by WP_005624645.1.
- 2-Oxoglutarate + H+ + Lipoamide <-> CO2 + S Succinyldihydrolipoamide in the cytosol. Oxoglutarate dehydrogenase (lipoamide) (EC 1.2.4.2), no gene assigned.